EMBL GEMs Fenollaria massiliensis 9401234, a genome-scale metabolic model of Fenollaria massiliensis 9401234: subsystems with one or two reactions
The model file names no subsystems; reactions are grouped by the subsystem or pathway that their identifiers have in BiGG, VMH, KEGG or MetaCyc, so a group may be only a fragment of its pathway.

PHAs Metabolism
1. 3 Hydroxyacyl ACPCoA Transacylase
   (R)-3-Hydroxydodecanoyl-[acyl-carrier protein] + CoA <-> Acyl carrier protein + (R)-3-Hydroxydodecanoyl-CoA  (cytosol)
2. R  Hydroxyacyl CoANADP oxidoreductase
   3-Oxododecanoyl-CoA + H+ + NADPH <-> NADP+ + (R)-3-Hydroxydodecanoyl-CoA  (cytosol)

3PG transport
1. 3 Phospho D glycerate transport inout via proton symport
   H+ [extracellular space] + 3-Phospho-D-glycerate [extracellular space] <-> 3-Phospho-D-glycerate [cytosol] + H+ [cytosol]

Methylglyoxal Metabolism
1. Aminoacetone:oxygen oxidoreductase(deaminating)(flavin-containing), EC 1.4.3.6
   Aminoacetone + H2O + O2 -> Hydrogen peroxide + Methylglyoxal + Ammonium  (cytosol)
2. Hydroxyacylglutathione hydrolase, EC 3.1.2.6
   H2O + (R)-S-Lactoylglutathione -> Reduced glutathione + H+ + D-Lactate  (cytosol)
   Genes: WP_019214639.1

Lipids
1. Acetyl CoA C acyltransferase  decanoyl CoA, EC 2.3.1.16
   Acetyl-CoA + Decanoyl CoA <-> 3-Oxododecanoyl-CoA + CoA  (cytosol)
2. Acyl CoA dehydrogenase  decanoyl CoA, EC 1.1.1, 1.3.99.3
   NAD+ + Decanoyl CoA <-> Trans-Dec-2-enoyl-CoA + H+ + NADH  (cytosol)
   Genes: WP_019214245.1

Aminosugars metabolism
1. Phosphoacetylglucosamine mutase, EC 5.4.2.3
   N-Acetyl-D-glucosamine 6-phosphate <-> N-Acetyl-D-glucosamine 1-phosphate  (cytosol)

Pyruvate metabolism
1. Acetate kinase, EC 2.7.2.15
   Acetate + ATP <-> Acetyl phosphate + ADP  (cytosol)
2. Phosphotransacetylase, EC 2.3.1.8
   Acetyl-CoA + Phosphate <-> Acetyl phosphate + CoA  (cytosol)
   Genes: WP_019214944.1

Fatty Acid Degradation
1. Acyl-CoA dehydrogenase (butanoyl-CoA), EC 1.3.99.2
   Crotonoyl-CoA + H+ + NADH -> Butanoyl-CoA + NAD+  (cytosol)
   Genes: WP_019214245.1
2. Acyl-CoA dehydrogenase (hexanoyl-CoA), EC 1.3.1.44
   H+ + Trans-Hex-2-enoyl-CoA + NADH -> Hexanoyl-CoA (n-C6:0CoA) + NAD+  (cytosol)
   Genes: WP_019214245.1

Nucleotides
1. Adenylate kinase (d form)
   DAMP + DATP <-> 2 DADP  (cytosol)
   Genes: WP_019214306.1
2. Adenylate kinase
   CMP + CTP <-> 2 CDP  (cytosol)

Thiamine metabolism
1. 4 amino 5 hydroxymethyl 2 methylpyrimidine synthetase
   5-amino-1-(5-phospho-D-ribosyl)imidazole + 2 H+ -> 4-Amino-5-hydroxymethyl-2-methylpyrimidine + Glycolaldehyde + Phosphate  (cytosol)
2. Thiaminase, EC 3.5.99.2
   H2O + Thiamin -> 4-Amino-5-hydroxymethyl-2-methylpyrimidine + 4-Methyl-5-(2-hydroxyethyl)-thiazole + H+  (cytosol)

IMP Biosynthesis
1. Phosphoribosylaminoimidazole carboxylase, EC 4.1.1.21
   5-amino-1-(5-phospho-D-ribosyl)imidazole + CO2 <-> 5-amino-1-(5-phospho-D-ribosyl)imidazole-4-carboxylate + H+  (cytosol)

Threonine and Lysine Metabolism
1. L-2-amino-3-oxobutanoate decarboxylation (spontaneous), EC 1.1.1.381
   L-2-Amino-3-oxobutanoate + H+ -> Aminoacetone + CO2  (cytosol)
   Genes: none (spontaneous)
2. Lysine decarboxylase, EC 4.1.1.18
   H+ + L-Lysine -> 1,5-Diaminopentane + CO2  (cytosol)
   Genes: WP_019214055.1

ARG transport
1. Arginine/ornithine antiporter
   Ornithine [cytosol] + L-Arginine [extracellular space] <-> L-Arginine [cytosol] + Ornithine [extracellular space]

Aromatic Compound degradation
1. Benzoate CoA ligase, EC 6.2.1.25
   ATP + CoA + 4 H+ + Benzoate -> AMP + Diphosphate + Benzoyl-CoA  (cytosol)
2. Benzoylsuccinyl-CoA thiolase
   CoA + 4 H+ + O-Succinylbenzoyl-CoA <-> Succinyl-CoA + Benzoyl-CoA  (cytosol)

Nitrogen metabolism
1. Carbamate kinase, EC 2.7.2.2
   ATP + CO2 + Ammonium <-> ADP + Carbamoyl phosphate + 2 H+  (cytosol)
   Genes: WP_019214859.1
2. Nitrite Reductase (Menaquinole-8, periplasm)
   3 Menaquinol 8 [cytosol] + 2 H+ [periplasm] + Nitrite [periplasm] -> 3 Menaquinone 8 [cytosol] + 2 H2O [periplasm] + Ammonium [periplasm]

Polyprenyl Metabolism
1. Decaprenyl synthase, EC 2.5.1.91
   Farnesyl diphosphate + 7 Isopentenyl diphosphate -> 7 Diphosphate + All trans Decaprenyl diphosphate  (cytosol)
2. Undecaprenyl-diphosphate synthase
   Isopentenyl diphosphate + All trans Decaprenyl diphosphate -> Diphosphate + Undecaprenyl diphosphate  (cytosol)
   Genes: WP_019213552.1

Fatty Acid Metabolism
1. FAO10
   ATP + 9 CoA + 7 FAD + 8 H2O + 8 NAD+ + Octadecenoate (n-C18:1) -> 9 Acetyl-CoA + AMP + 7 FADH2 + 8 H+ + 8 NADH + Diphosphate  (cytosol)

Energy Metabolism
1. Quinon:iron(III) oxidoreductase
   2 Fe3+ [extracellular space] + Ubiquinol [cytosol] -> 2 Fe2+ [extracellular space] + 2 H+ [extracellular space] + Ubiquinone [cytosol]
2. NADH dehydrogenase
   3 H+ [cytosol] + NADH [cytosol] + Ubiquinone [cytosol] -> NAD+ [cytosol] + 2 H+ [extracellular space] + Ubiquinol [cytosol]
   Genes: WP_019214282.1 or WP_019214283.1

Glycine, serine and threonine metabolism
1. Glycine-cleavage complex, EC 1.4.4.2
   Glycine + H+ + Lipoylprotein -> CO2 + S Aminomethyldihydrolipoylprotein  (cytosol)
   Genes: WP_019213658.1 and WP_019213659.1 and WP_019213660.1 and WP_019214679.1

One carbon pool by folate
1. Glycine cleavage complex, EC 2.1.2.10
   5,6,7,8-Tetrahydrofolate + S Aminomethyldihydrolipoylprotein -> 5,10-Methylenetetrahydrofolate + Ammonium + Dihydrolipolprotein  (cytosol)
   Genes: WP_019213661.1

Glutamate metabolism
1. Glutamine synthetase, EC 6.3.1.2
   ATP + L-Glutamate + Ammonium -> ADP + L-Glutamine + H+ + Phosphate  (cytosol)
2. Glutamate dehydrogenase (NADP), EC 1.4.1.4
   L-Glutamate + H2O + NADP+ <-> 2-Oxoglutarate + H+ + NADPH + Ammonium  (cytosol)

Glyoxylate and dicarboxylate metabolism
1. Glycolate oxidase, EC 1.1.3.15
   Glycolate + O2 -> Glyoxylate + Hydrogen peroxide  (cytosol)
2. Serine-glyoxilate aminotransferase, EC 2.6.1.45
   Glyoxylate + L-Serine <-> Glycine + Hydroxypyruvate  (cytosol)

Calvin cycle/Pentose phosphate pathway
1. Glyoxalase I; Ni-dependent, EC 4.4.1.5
   (R)-S-Lactoylglutathione <-> Reduced glutathione + Methylglyoxal  (cytosol)

Glutathione metabolism
1. Glutathione peridoxase, EC 1.11.1.9
   2 Reduced glutathione + Hydrogen peroxide -> Oxidized glutathione + 2 H2O  (cytosol)
   Genes: WP_019214250.1

Nitrite metabolism
1. Hydroxylamine reductase, EC 1.7.99.1
   2 H+ + NADH + Hydroxylamine -> H2O + NAD+ + Ammonium  (cytosol)
   Genes: WP_019214219.1

Starch and sucrose metabolism
1. Alpha glucosidase, EC 3.2.1.20
   H2O + Maltose -> 2 D-Glucose  (cytosol)
   Genes: WP_019214032.1

Wood Ljungadhl Pathway
1. 5,10-methylenetetrahydrofolate reductase (Ferredoxin) Electron bifurcating
   H+ + 5,10-Methylenetetrahydrofolate + 2 NADH + Ferredoxin (oxidized form 4:2) <-> 5-Methyltetrahydrofolate + 2 NAD+ + Ferredoxin (reduced form 4:2)  (cytosol)

NAD Metabolism
1. Nicotinate-mononucleotide adenylyltransferase, EC 6.3.5.1
   ATP + Deamino-NAD+ + L-Glutamine + H2O -> AMP + L-Glutamate + H+ + NAD+ + Diphosphate  (cytosol)
   Genes: WP_019213734.1

Nicotinate and nicotinamide metabolism
1. NAPRTase, EC 2.4.2.11
   H+ + Nicotinate + 5-Phospho-alpha-D-ribose 1-diphosphate -> Nicotinate D-ribonucleotide + Diphosphate  (cytosol)
   Genes: WP_019214870.1

Biomass and maintenance functions
1. Nucleoside-triphosphatase (ATP), EC 3.6.4.9
   ATP + H2O -> ADP + H+ + Phosphate  (cytosol)
   Genes: WP_019213760.1 or WP_019214155.1 or WP_019214669.1
2. ATP maintenance requirement, EC 3.6.1.15, 3.6.1.3, 3.6.1.5
   ATP + H2O -> ADP + H+ + Phosphate  (cytosol)
   Genes: none (spontaneous)

Nitrate Reduction Pathway
1. Nitrite Reductase (hydroxylamine forming)
   5 H+ + Nitrite + 2 Ferredoxin (reduced form 4:2) -> H2O + 2 Ferredoxin (oxidized form 4:2) + Hydroxylamine  (cytosol)

Amino Acid Metabolism
1. Ornithine transacetylase, EC 2.3.1.35
   N2-Acetyl-L-ornithine + L-Glutamate <-> N-Acetyl-L-glutamate + Ornithine  (cytosol)
   Genes: WP_084691356.1

Gluconeogenesis
1. Pyruvate dehydrogenase (lipoamide), EC 1.2.4.1
   H+ + Pyruvate + Lipoamide -> CO2 + S-Acetyldihydrolipoamide  (cytosol)
2. Pyruvate dehydrogenase (dihydrolipoamide) reversible, EC 2.3.1.12
   CoA + S-Acetyldihydrolipoamide <-> Acetyl-CoA + Dihydrolipoamide  (cytosol)

TCA cycle
1. Pyruvate dehydrogenase (dihydrolipoamide dehydrogenase) reversible, EC 1.8.1.4
   NAD+ + Dihydrolipoamide -> H+ + NADH + Lipoamide  (cytosol)
   Genes: WP_019214679.1

Central Metabolism
1. Pyruvate,phosphate dikinase., EC 2.7.9.1
   ATP + Phosphate + Pyruvate -> AMP + H+ + Phosphoenolpyruvate + Diphosphate  (cytosol)
   Genes: WP_019214751.1

Respiration
1. Polyphosphate kinase
   ATP + Diphosphate -> ADP + Inorganic triphosphate  (cytosol)
   Genes: WP_019214891.1

Vitamin B6 metabolism
1. Pyridoxine oxidase, EC 1.4.3.5
   O2 + Pyridoxine -> Hydrogen peroxide + Pyridoxal  (cytosol)

Raffinose Metabolism
1. Raffinose hydrolyzing enzyme, EC 3.2.1.26
   H2O + Raffinose -> D-Fructose + Melibiose  (cytosol)
   Genes: WP_019214620.1

Pentose and glucuronate interconversions
1. RBK Dr, EC 2.7.1.16, 2.7.1.47
   ATP + D-Ribulose -> ADP + H+ + D-Ribulose 5-phosphate  (cytosol)

SUC transport
1. Sucrose transport in via ABC transport
   ATP [cytosol] + H2O [cytosol] + Sucrose [extracellular space] -> ADP [cytosol] + H+ [cytosol] + Phosphate [cytosol] + Sucrose [cytosol]

Glycine, serine, alanine, and threonine metabolism
1. Threonine aldolase, EC 4.1.2.5
   L-Threonine -> Acetaldehyde + Glycine  (cytosol)
   Genes: WP_019214644.1

Oxidative Phosphorylation
1. Thioredoxin reductase (NADPH), EC 1.8.1.9
   H+ + NADPH + Oxidized thioredoxin -> NADP+ + Reduced thioredoxin  (cytosol)
   Genes: WP_019213628.1

Tryptophan metabolism
1. Tryptophan transaminase, EC 2.6.1.27
   2-Oxoglutarate + L-Tryptophan <-> L-Glutamate + Indolepyruvate  (cytosol)
   Genes: WP_019214145.1

Aminosugar metabolism
1. UDP-N-acetyl-D-glucosamine 2-epimerase (Hydrolysis), EC 5.1.3.7
   H2O + UDP-N-acetyl-D-glucosamine -> N-Acetyl-D-mannosamine + H+ + UDP  (cytosol)
   Genes: WP_019214900.1